A KEGG organism pathway
Organism: Enterobacter sp. FY-07 (Prokaryotes > Bacteria > Enterobacteria > Enterobacter)
Derived from the reference map by orthology, which does not show that the pathway is active here.

[Genes]
* AKI40_2636: Transcription-repair coupling factor [K03723; EC 5.6.2.4]
* uvrA (AKI40_4647): UvrABC system excision endonuclease subunit UvrA [K03701]
* AKI40_2224: excinuclease ABC subunit B [K03702]
* uvrC (AKI40_1988): Excinuclease ABC subunit C [K03703]
* AKI40_4782: DNA helicase II [K03657; EC 5.6.2.4]
* AKI40_4919: DNA polymerase I [K02335; EC 2.7.7.7]
* ligB (AKI40_0102): DNA ligase B [K01972; EC 6.5.1.2]
* ligA (AKI40_1433): NAD-dependent DNA ligase LigA [K01972; EC 6.5.1.2]

The pathway described above: Nucleotide excision repair - Enterobacter sp. FY-07
KEGG pathway enf03420
Class: Genetic Information Processing > Replication and repair
